Thymidylate biosynthesis in Mangrovimonas YM274

Genome GCF_030908385.1 (Bacteroidota); 2 of 7 orthologous groups present.

- Dut, dUTP pyrophosphatase (dUTPase) (COG0756; EC 3.6.1.23): RBH95_RS00645 (WP_307900812.1, 144 aa)
- ThyA, Thymidylate synthase (COG0207; EC 2.1.1.45): RBH95_RS03860 (WP_307901408.1, 274 aa)
Not found in this genome: NrdD (COG1328), Dcd (COG0717), Dut2 (COG4508), ThyX (COG1351), Tmk (COG0125)
